Arachidonic acid metabolism - Gymnogyps californianus (California condor)
KEGG pathway gcl00590
Organism: Gymnogyps californianus (California condor) (Eukaryotes > Animals > Birds > Accipitriformes)
The steps and any description are KEGG's general ones. This genome's genes are matched to them by orthology.
Class: Metabolism > Lipid metabolism

Reactions:
- Phosphatidylcholine <=> Arachidonate. Phosphatidylcholine + H2O <=> 1-Acyl-sn-glycero-3-phosphocholine + Arachidonate (R01317, EC 3.1.1.4). Catalysed by secretory phospholipase A2: PLA2G12A (127015610), PLA2G12B (127017700), PLA2G10 (127022216), PLA2G1B (127022988), PROCA1 (127024596), 127024834, 127024878, 127024886, PLA2G3 (127028522), 127029319; phospholipase B1, membrane-associated: PLB1 (127014628); cytosolic phospholipase A2: 127016363, 127016364, 127016365, 127016377, 127016518, PLA2G4F (127016789), 127017412, PLA2G4A (127019327); calcium-independent phospholipase A2: PLA2G6 (127029711).
- Arachidonate => Prostaglandin G2. Arachidonate + 2 Oxygen <=> Prostaglandin G2 (R01590, EC 1.14.99.1). Catalysed by prostaglandin-endoperoxide synthase 1: PTGS1 (127023598); prostaglandin-endoperoxide synthase 2: PTGS2 (127019322).
- Prostaglandin G2 => Prostaglandin H2. Prostaglandin H2 + Acceptor + H2O <=> Prostaglandin G2 + Reduced acceptor (R00073, EC 1.14.99.1). Catalysed by prostaglandin-endoperoxide synthase 1: PTGS1; prostaglandin-endoperoxide synthase 2: PTGS2.
- Prostaglandin F2alpha => 15-Keto-prostaglandin F2alpha. Prostaglandin F2alpha + NAD+ <=> 15-Keto-prostaglandin F2alpha + NADH + H+ (R02683, EC 1.1.1.141). Catalysed by 15-hydroxyprostaglandin dehydrogenase (NAD): HPGD (127015965).
- Prostaglandin H2 <=> Prostaglandin E2 (R02265, EC 5.3.99.3). Catalysed by microsomal prostaglandin-E synthase 2: PTGES2 (127023652); microsomal prostaglandin-E synthase 1: PTGES (127023649); cytosolic prostaglandin-E synthase: PTGES3 (127028417).
- Prostaglandin E2 => (5Z,13E)-11alpha-Hydroxy-9,15-dioxoprost-5,13-dienoate. Prostaglandin E2 + NAD+ <=> (5Z,13E)-11alpha-Hydroxy-9,15-dioxoprost-5,13-dienoate + NADH + H+ (R02580, EC 1.1.1.141). Catalysed by 15-hydroxyprostaglandin dehydrogenase (NAD): HPGD.
- (5Z,13E)-11alpha-Hydroxy-9,15-dioxoprost-5,13-dienoate => (5Z)-11alpha-Hydroxy-9,15-dioxoprostanoate. (5Z)-11alpha-Hydroxy-9,15-dioxoprostanoate + NAD+ <=> (5Z,13E)-11alpha-Hydroxy-9,15-dioxoprost-5,13-dienoate + NADH + H+ (R04556, EC 1.3.1.48). Catalysed by prostaglandin reductase 3: PTGR3 (127013777); prostaglandin reductase 1: PTGR1 (127027558); prostaglandin reductase 2: PTGR2 (127016764).
- (5Z,13E)-11alpha-Hydroxy-9,15-dioxoprost-5,13-dienoate => (5Z)-11alpha-Hydroxy-9,15-dioxoprostanoate. (5Z)-11alpha-Hydroxy-9,15-dioxoprostanoate + NADP+ <=> (5Z,13E)-11alpha-Hydroxy-9,15-dioxoprost-5,13-dienoate + NADPH + H+ (R04557, EC 1.3.1.48). Catalysed by prostaglandin reductase 3: PTGR3; prostaglandin reductase 1: PTGR1; prostaglandin reductase 2: PTGR2.
- Prostaglandin E2 => Prostaglandin F2alpha. Prostaglandin F2alpha + NADP+ <=> Prostaglandin E2 + NADPH + H+ (R02581, EC 1.1.1.184, 1.1.1.189). Catalysed by carbonyl reductase 1: CBR1 (127020846).
- Prostaglandin H2 <=> Prostaglandin D2 (R02266, EC 5.3.99.2). Catalysed by prostaglandin-H2 D-isomerase: 127023721; prostaglandin-H2 D-isomerase / glutathione transferase: HPGDS (127015810).
- Prostaglandin H2 <=> Thromboxane A2 (R02268, EC 5.3.99.5). Catalysed by thromboxane-A synthase: TBXAS1 (127018055).
- 15(S)-HPETE => (15S)-15-Hydroxy-5,8,11-cis-13-trans-eicosatetraenoate. 2 Glutathione + 15(S)-HPETE <=> Glutathione disulfide + (15S)-15-Hydroxy-5,8,11-cis-13-trans-eicosatetraenoate + H2O (R07035, EC 1.11.1.12). Catalysed by phospholipid-hydroperoxide glutathione peroxidase: GPX4 (127025524).
- 15(S)-HPETE <=> 15H-11,12-EETA (R07042, EC 1.14.14.1). Catalysed by cytochrome P450 family 2 subfamily C: 127017485, 127023938; cytochrome P450 family 2 subfamily J: 127018852, 127019141.
- 15H-11,12-EETA => 11,12,15-THETA. 15H-11,12-EETA + H2O <=> 11,12,15-THETA (R07044, EC 1.14.14.1). Catalysed by cytochrome P450 family 2 subfamily J: 127018852, 127019141.
- 15(S)-HPETE <=> 11H-14,15-EETA (R07043, EC 1.14.14.1). Catalysed by cytochrome P450 family 2 subfamily C: 127017485, 127023938; cytochrome P450 family 2 subfamily J: 127018852, 127019141.
- 11H-14,15-EETA => 11,14,15-THETA. 11H-14,15-EETA + H2O <=> 11,14,15-THETA (R07045, EC 1.14.14.1). Catalysed by cytochrome P450 family 2 subfamily J: 127018852, 127019141.
- Arachidonate => 5(S)-HPETE. Arachidonate + Oxygen <=> 5(S)-HPETE (R01595, EC 1.13.11.34). Catalysed by arachidonate 5-lipoxygenase: ALOX5 (127017658).
- 5(S)-HPETE => Leukotriene A4. 5(S)-HPETE <=> Leukotriene A4 + H2O (R03058, EC 1.13.11.34). Catalysed by arachidonate 5-lipoxygenase: ALOX5.
- Leukotriene A4 => Leukotriene B4. Leukotriene A4 + H2O <=> Leukotriene B4 (R03057, EC 3.3.2.6). Catalysed by leukotriene-A4 hydrolase: LTA4H (127029367).
- Leukotriene B4 => 12-Keto-leukotriene B4. Leukotriene B4 + NAD+ <=> 12-Keto-leukotriene B4 + H+ + NADH (R03863, EC 1.3.1.48). Catalysed by prostaglandin reductase 3: PTGR3; prostaglandin reductase 1: PTGR1; prostaglandin reductase 2: PTGR2.
- Leukotriene B4 => 12-Keto-leukotriene B4. Leukotriene B4 + NADP+ <=> 12-Keto-leukotriene B4 + H+ + NADPH (R03864, EC 1.3.1.48). Catalysed by prostaglandin reductase 3: PTGR3; prostaglandin reductase 1: PTGR1; prostaglandin reductase 2: PTGR2.
- Leukotriene A4 => Leukotriene C4. Leukotriene A4 + Glutathione <=> Leukotriene C4 (R03059, EC 4.4.1.20). Catalysed by leukotriene-C4 synthase: 127022057, 127022090.
- Leukotriene C4 => Leukotriene D4. Leukotriene C4 + H2O <=> Leukotriene D4 + L-Glutamate (R09875, EC 3.4.19.14). Catalysed by gamma-glutamyltranspeptidase / glutathione hydrolase / leukotriene-C4 hydrolase: GGT5 (127022796), GGT1 (127023064).
- 5(S)-HPETE => 5(S)-HETE. 2 Glutathione + 5(S)-HPETE <=> Glutathione disulfide + 5(S)-HETE + H2O (R07034, EC 1.11.1.12). Catalysed by phospholipid-hydroperoxide glutathione peroxidase: GPX4.
- 12(S)-HPETE <=> Hepoxilin A3 (R07039, EC 5.4.4.7). Catalysed by hydroperoxy icosatetraenoate dehydratase/isomerase: 127028893.
- 12(S)-HPETE <=> Hepoxilin B3 (R07040, EC 5.4.4.7). Catalysed by hydroperoxy icosatetraenoate dehydratase/isomerase: 127028893.
- 12(S)-HPETE => 12(S)-HETE. 2 Glutathione + 12(S)-HPETE <=> Glutathione disulfide + 12(S)-HETE + H2O (R13043, EC 1.11.1.12). Catalysed by phospholipid-hydroperoxide glutathione peroxidase: GPX4.
- 12(S)-HPETE => 12-OxoETE. 12(S)-HPETE <=> 12-OxoETE + H2O (R13045, EC 4.2.1.152). Catalysed by hydroperoxy icosatetraenoate dehydratase/isomerase: 127028893.
- 12(R)-HPETE => 12-OxoETE. 12(R)-HPETE <=> 12-OxoETE + H2O (R13044, EC 4.2.1.152). Catalysed by hydroperoxy icosatetraenoate dehydratase/isomerase: 127028893.
- Arachidonate => 20-HETE. Arachidonate + [Reduced NADPH---hemoprotein reductase] + Oxygen <=> 20-HETE + [Oxidized NADPH---hemoprotein reductase] + H2O (R07041, EC 1.14.14.80). Catalysed by long-chain fatty acid omega-monooxygenase: 127015865.
- Arachidonate => 19(S)-HETE. Arachidonate + [Reduced NADPH---hemoprotein reductase] + Oxygen <=> 19(S)-HETE + [Oxidized NADPH---hemoprotein reductase] + H2O (R07046, EC 1.14.14.1, 1.14.14.80). Catalysed by cytochrome P450 family 2 subfamily J: 127018852, 127019141; long-chain fatty acid omega-monooxygenase: 127015865.
- Arachidonate => 14,15-EET. Arachidonate + Oxygen + NADPH + H+ <=> 14,15-EET + NADP+ + H2O (R07048, EC 1.14.14.1). Catalysed by cytochrome P450 family 2 subfamily C: 127017485, 127023938; cytochrome P450 family 2 subfamily J: 127018852, 127019141.
- 14,15-EET => 14,15-DHET. 14,15-EET + H2O <=> 14,15-DHET (R07108, EC 3.3.2.10). Catalysed by soluble epoxide hydrolase / lipid-phosphate phosphatase: EPHX2 (127014502).
- Arachidonate => 11,12-EET. Arachidonate + Oxygen + NADPH + H+ <=> 11,12-EET + NADP+ + H2O (R07050, EC 1.14.14.1). Catalysed by cytochrome P450 family 2 subfamily C: 127017485, 127023938; cytochrome P450 family 2 subfamily J: 127018852, 127019141.
- 11,12-EET => 11,12-DHET. 11,12-EET + H2O <=> 11,12-DHET (R07109, EC 3.3.2.10). Catalysed by soluble epoxide hydrolase / lipid-phosphate phosphatase: EPHX2.
- Arachidonate => 8,9-EET. Arachidonate + Oxygen + NADPH + H+ <=> 8,9-EET + NADP+ + H2O (R07051, EC 1.14.14.1). Catalysed by cytochrome P450 family 2 subfamily C: 127017485, 127023938; cytochrome P450 family 2 subfamily J: 127018852, 127019141.
- 8,9-EET => 8,9-DHET. 8,9-EET + H2O <=> 8,9-DHET (R07110, EC 3.3.2.10). Catalysed by soluble epoxide hydrolase / lipid-phosphate phosphatase: EPHX2.
- Arachidonate => 5,6-EET. Arachidonate + Oxygen + NADPH + H+ <=> 5,6-EET + NADP+ + H2O (R07052, EC 1.14.14.1). Catalysed by cytochrome P450 family 2 subfamily C: 127017485, 127023938; cytochrome P450 family 2 subfamily J: 127018852, 127019141.
- 5,6-EET => 5,6-DHET. 5,6-EET + H2O <=> 5,6-DHET (R07111, EC 3.3.2.10). Catalysed by soluble epoxide hydrolase / lipid-phosphate phosphatase: EPHX2.
- Arachidonate => 16(R)-HETE. Arachidonate + Oxygen + NADPH + H+ <=> 16(R)-HETE + NADP+ + H2O (R07054, EC 1.14.14.1). Catalysed by cytochrome P450 family 2 subfamily C: 127017485, 127023938.
